Tricarboxylic acid cycle in Duganella phyllosphaerae

Class: Carbohydrate metabolism. Proteins placed by automatic annotation (unreviewed entries).

Sub-pathway: succinate from succinyl-CoA (ligase route)
Step 1 of 1: succinate--CoA ligase (ADP-forming) (EC 6.2.1.5); succinate--CoA ligase (GDP-forming) (EC 6.2.1.4). Genes: sucD_2 (DUPY_28370, A0A1E7WJ06), sucC (DUPY_28380, A0A1E7WJ41)
  succinate + ATP + CoA = succinyl-CoA + ADP + phosphate [RHEA:17661]
  GTP + succinate + CoA = succinyl-CoA + GDP + phosphate [RHEA:22120]

Sub-pathway: fumarate from succinate (eukaryal route)
Step 1 of 1: succinate dehydrogenase (EC 1.3.5.1). Genes: sdhA (DUPY_46790, A0A1E7WBG3)
  a quinone + succinate = fumarate + a quinol [RHEA:40523]

Sub-pathway: (S)-malate from fumarate
Step 1 of 1: fumarate hydratase (EC 4.2.1.2). Genes: fumC_2 (DUPY_50280, A0A1E7W784), fumC_1 (DUPY_27720, A0A1E7WJT1)
  (S)-malate = fumarate + H2O [RHEA:12460]

Sub-pathway: oxaloacetate from (S)-malate (quinone route)
Step 1 of 1: malate dehydrogenase (quinone) (EC 1.1.5.4). Genes: mqo_2 (DUPY_50290, A0A1E7W7A7), mqo_1 (DUPY_45380, A0A1E7WC57)
  (S)-malate + a quinone = a quinol + oxaloacetate [RHEA:46012]

Sub-pathway: isocitrate from oxaloacetate
Step 1 of 2: citrate synthase (unknown stereospecificity) (EC 2.3.3.16); citrate (Si)-synthase (EC 2.3.3.1). Genes: gltA (DUPY_46760, A0A1E7WBH5)
  oxaloacetate + acetyl-CoA + H2O = citrate + CoA + H(+) [RHEA:16845]
Step 1 of 2: citrate synthase (unknown stereospecificity) (EC 2.3.3.16); citrate (Si)-synthase (EC 2.3.3.1); 2-methylcitrate synthase (EC 2.3.3.5). Genes: prpC (DUPY_00770, A0A1E7X854)
  oxaloacetate + acetyl-CoA + H2O = citrate + CoA + H(+) [RHEA:16845]
  propanoyl-CoA + oxaloacetate + H2O = (2S,3S)-2-methylcitrate + CoA + H(+) [RHEA:23780]
Step 2 of 2: aconitate hydratase (EC 4.2.1.3). Genes: citB_1 (DUPY_06440, A0A1E7X6F8)
  citrate = D-threo-isocitrate [RHEA:10336]
Step 2 of 2: aconitate hydratase (EC 4.2.1.3); 2-methylisocitrate dehydratase (EC 4.2.1.99). Genes: citB_2 (DUPY_46860, A0A1E7WBI7), acnB (DUPY_43240, A0A1E7WCP8)
  citrate = D-threo-isocitrate [RHEA:10336]
  (2S,3R)-3-hydroxybutane-1,2,3-tricarboxylate = 2-methyl-cis-aconitate + H2O [RHEA:17941]

Not placed at a step:
Other members. Genes: sdhD (DUPY_46800, A0A1E7WBK2)
